Glycogen biosynthesis in Nonlabens agnitus

Class: Glycan biosynthesis. Proteins placed by automatic annotation (unreviewed entries).

Other members. Genes: glgB (BST86_08455, A0A2S9WUH3)
